IMP biosynthesis via salvage pathway in Mycolicibacterium vulneris

Class: Purine metabolism. Proteins placed by automatic annotation (unreviewed entries).

Sub-pathway: IMP from hypoxanthine
Step 1 of 1: hypoxanthine phosphoribosyltransferase (EC 2.4.2.8). Genes: B8W69_16285 (A0A1X2KYC6)
  IMP + diphosphate = hypoxanthine + 5-phospho-alpha-D-ribose 1-diphosphate [RHEA:17973]
  GMP + diphosphate = guanine + 5-phospho-alpha-D-ribose 1-diphosphate [RHEA:25424]
